52773.3 (emmamglass/PATHGENN): Lipoic acid metabolism
Organism: Schaalia meyeri
3 reactions and 2 genes.
The model file names no subsystems; reactions are grouped by the subsystem or pathway that their identifiers have in BiGG, VMH, KEGG or MetaCyc, so a group may be only a fragment of its pathway.
The model names genes by KEGG entries, such as amy:ADJ76_03610. These are probably homologs, not this organism's own genes.

1. octanoyl-[acp]:protein N6-octanoyltransferase (rxn07580_c), EC 2.3.1.181
   Apoprotein + Octanoyl-ACP ⇌ Protein N6-(octanoyl)lysine + ACP + H+  (cytosol)
   Genes: amy:ADJ76_03610

2. ATP:lipoate adenylyltransferase (rxn15699_c), EC 2.7.7.63
   (R)-Lipoic acid + ATP → PPi + Lipoyl-AMP  (cytosol)
   Genes: amy:ADJ76_04635

3. rxn07585 (rxn07585_c), EC 2.7.7.63
   Lipoyl-AMP + Apoprotein ⇌ AMP + 2 H+ + Protein N6-(lipoyl)lysine  (cytosol)
   Genes: amy:ADJ76_04635

Genes: amy:ADJ76_03610, amy:ADJ76_04635